EMBL GEMs Nitrincola nitratireducens AK23: Glycine and Serine Metabolism
Organism: Nitrincola nitratireducens AK23
9 reactions and 12 genes.
The model file names no subsystems; reactions are grouped by the subsystem or pathway that their identifiers have in BiGG, VMH, KEGG or MetaCyc, so a group may be only a fragment of its pathway.

reaction | equation | compartment | EC | gene rule | PMID
DSERDHr: D-serine dehydrogenase | NADP+ + D-Serine ⇌ 2-Aminomalonate semialdehyde + H+ + NADPH | cytosol | - | WP_036511818.1 | -
LSERDHr: L-serine dehydrogenase | NADP+ + L-Serine ⇌ 2-Aminomalonate semialdehyde + H+ + NADPH | cytosol | 1.1.1.276 | WP_036509421.1 or WP_036511818.1 | -
PGCD: Phosphoglycerate dehydrogenase | 3-Phospho-D-glycerate + NAD+ → 3-Phosphohydroxypyruvate + H+ + NADH | cytosol | 1.1.1.95 | WP_036510791.1 | -
PSERT: Phosphoserine transaminase | 3-Phosphohydroxypyruvate + L-Glutamate → 2-Oxoglutarate + O-Phospho-L-serine | cytosol | 2.6.1.52 | WP_036509423.1 | -
PSP_L: Phosphoserine phosphatase (L-serine) | H2O + O-Phospho-L-serine → Phosphate + L-Serine | cytosol | 3.1.3.3 | WP_036511902.1 or WP_036512599.1 or WP_036512936.1 | -
GHMT2r: Glycine hydroxymethyltransferase, reversible | L-Serine + 5,6,7,8-Tetrahydrofolate ⇌ Glycine + H2O + 5,10-Methylenetetrahydrofolate | cytosol | 2.1.2.1 | WP_036509714.1 or WP_036512063.1 | -
GLYAT: Glycine C-acetyltransferase | Acetyl-CoA + Glycine ⇌ L-2-Amino-3-oxobutanoate + CoA | cytosol | 2.3.1.37 | WP_036511636.1 | -
SERD_D: D-serine deaminase | D-Serine → Ammonium + Pyruvate | cytosol | 4.3.1.18 | WP_036509990.1 | -
THRD: L-threonine dehydrogenase | NAD+ + L-Threonine → L-2-Amino-3-oxobutanoate + H+ + NADH | cytosol | 1.1.1.103 | WP_036506714.1 | -